# Porphyrin metabolism - Mustela putorius furo (domestic ferret)
KEGG pathway mpuf00860
Organism: Mustela putorius furo (domestic ferret) (Eukaryotes > Animals > Mammals > Carnivora)
Projected from a reference pathway through KEGG orthologs, so not all of it need apply to this organism.
Class: Metabolism > Metabolism of cofactors and vitamins

## Heme biosynthesis, animals and fungi, glycine => heme (module M00868, complete in this genome)
1. Glycine => 5-Aminolevulinate. Succinyl-CoA + Glycine <=> 5-Aminolevulinate + CoA + CO2 (R00830, EC 2.3.1.37). Catalysed by 5-aminolevulinate synthase: ALAS1 (101677013), ALAS2 (101692545).
2. 5-Aminolevulinate => Porphobilinogen. 2 5-Aminolevulinate <=> Porphobilinogen + 2 H2O (R00036, EC 4.2.1.24). Catalysed by porphobilinogen synthase: ALAD (101681772).
3. Porphobilinogen => Hydroxymethylbilane. 4 Porphobilinogen + H2O <=> Hydroxymethylbilane + 4 Ammonia (R00084, EC 2.5.1.61). Catalysed by hydroxymethylbilane synthase: HMBS (101691576).
4. Hydroxymethylbilane => Uroporphyrinogen III. Hydroxymethylbilane <=> Uroporphyrinogen III + H2O (R03165, EC 4.2.1.75). Catalysed by uroporphyrinogen-III synthase: UROS (101687121).
5. Uroporphyrinogen III => Coproporphyrinogen III. Uroporphyrinogen III <=> Coproporphyrinogen III + 4 CO2 (R03197, EC 4.1.1.37). Catalysed by uroporphyrinogen decarboxylase: UROD (101693796).
6. Coproporphyrinogen III => Protoporphyrinogen IX. Coproporphyrinogen III + Oxygen <=> Protoporphyrinogen IX + 2 CO2 + 2 H2O (R03220, EC 1.3.3.3). Catalysed by coproporphyrinogen III oxidase: CPOX (101681594).
7. Protoporphyrinogen IX => Protoporphyrin. Protoporphyrinogen IX + 3 Oxygen <=> Protoporphyrin + 3 Hydrogen peroxide (R03222, EC 1.3.3.4). Catalysed by protoporphyrinogen/coproporphyrinogen III oxidase: PPOX (101671732).
8. Protoporphyrin => Heme. Protoporphyrin + Fe2+ <=> Heme + 2 H+ (R00310, EC 4.98.1.1). Catalysed by protoporphyrin/coproporphyrin ferrochelatase: FECH (101684663).

## Heme biosynthesis, bacteria, glutamyl-tRNA => coproporphyrin III => heme (module M00926, partly present)
1. L-Glutamyl-tRNA(Glu) => (S)-4-Amino-5-oxopentanoate. Reaction R04109. No gene is listed for this step.
2. (S)-4-Amino-5-oxopentanoate => 5-Aminolevulinate. Reaction R02272. No gene is listed for this step.
3. 5-Aminolevulinate => Porphobilinogen. Reaction R00036 (ALAD), as in step 2 of module M00868.
4. Porphobilinogen => Hydroxymethylbilane. Reaction R00084 (HMBS), as in step 3 of module M00868.
5. Hydroxymethylbilane => Uroporphyrinogen III. Reaction R03165 (UROS), as in step 4 of module M00868.
6. Uroporphyrinogen III => Coproporphyrinogen III. Reaction R03197 (UROD), as in step 5 of module M00868.
7. Coproporphyrinogen III => Coproporphyrin III. Coproporphyrinogen III + 3 Oxygen <=> Coproporphyrin III + 3 Hydrogen peroxide (R04178, EC 1.3.3.15). Catalysed by protoporphyrinogen/coproporphyrinogen III oxidase: PPOX.
8. Coproporphyrin III => Fe-coproporphyrin III. Fe-coproporphyrin III + 2 H+ <=> Coproporphyrin III + Fe2+ (R11329, EC 4.99.1.9). Catalysed by protoporphyrin/coproporphyrin ferrochelatase: FECH.
9. Fe-coproporphyrin III => Heme. Reaction R11522. No gene is listed for this step.

## Further reactions
L-Glutamate => L-Glutamyl-tRNA(Glu). tRNA(Glu) + L-Glutamate + ATP <=> L-Glutamyl-tRNA(Glu) + Diphosphate + AMP (R05578, EC 6.1.1.17). Catalysed by glutamyl-tRNA synthetase: EARS2 (101672715); bifunctional glutamyl/prolyl-tRNA synthetase: EPRS1 (101675812).
Cob(II)yrinate a,c diamide => Adenosyl cobyrinate a,c diamide. 2 ATP + 2 Cob(II)yrinate a,c diamide + [Reduced NADPH---hemoprotein reductase] <=> 2 Triphosphate + 2 Adenosyl cobyrinate a,c diamide + [Oxidized NADPH---hemoprotein reductase] (R12184, EC 2.5.1.17). Catalysed by cob(I)alamin adenosyltransferase: MMAB (101685202).
Cob(I)yrinate a,c diamide => Adenosyl cobyrinate a,c diamide. Cob(I)yrinate a,c diamide + ATP <=> Adenosyl cobyrinate a,c diamide + Triphosphate (R05220, EC 2.5.1.17). Catalysed by cob(I)alamin adenosyltransferase: MMAB.
Uroporphyrinogen I => Coproporphyrinogen I. Uroporphyrinogen I <=> Coproporphyrinogen I + 4 CO2 (R04972, EC 4.1.1.37). Catalysed by uroporphyrinogen decarboxylase: UROD.
Heme <=> Biliverdin + Fe2+. Heme + 3 [Reduced NADPH---hemoprotein reductase] + 3 Oxygen <=> Biliverdin + CO + Fe2+ + 3 [Oxidized NADPH---hemoprotein reductase] + 3 H2O (R00311, EC 1.14.14.18). Catalysed by heme oxygenase 1: HMOX1 (101685452); heme oxygenase 2: HMOX2 (101674208).
Fe2+ => Fe3+. Oxygen + 4 Fe2+ + 4 H+ <=> 4 Fe3+ + 2 H2O (R00078, EC 1.16.3.1). Catalysed by ferritin heavy chain: FTH1 (101685159); ceruloplasmin: CP (101671124), 101673390; ferritin light chain: FTL (101686239); hephaestin: HEPHL1 (101677952), HEPH (101684356); ferritin, mitochondrial: FTMT (101683797); frataxin: FXN (101691289).
Biliverdin => Bilirubin. Bilirubin + NAD+ <=> Biliverdin + NADH + H+ (R02391, EC 1.3.1.24). Catalysed by biliverdin reductase: BLVRA (101684368); biliverdin reductase / flavin reductase: BLVRB (101682683).
Bilirubin => Bilirubin beta-diglucuronide. 2 UDP-glucuronate + Bilirubin <=> 2 UDP + Bilirubin beta-diglucuronide (R02389, EC 2.4.1.17). Catalysed by glucuronosyltransferase: 101670318, 101674159, 101674734, 101675050, 101691729.
Bilirubin beta-diglucuronide => D-Urobilinogen. Bilirubin beta-diglucuronide + 2 H2O + 3 Reduced acceptor <=> D-Urobilinogen + 2 D-Glucuronate + 3 Acceptor (R04979, EC 3.2.1.31). Catalysed by beta-glucuronidase: GUSB (101685545).
Biliverdin => Bilirubin. Bilirubin + NADP+ <=> Biliverdin + NADPH + H+ (R02393, EC 1.3.1.24). Catalysed by biliverdin reductase: BLVRA; biliverdin reductase / flavin reductase: BLVRB.
Heme => Cytochrome c. Cytochrome c <=> Apocytochrome c + Heme (R02480, EC 4.4.1.17). Catalysed by cytochrome c heme-lyase: 101682029.
Heme => Heme O. Heme + H2O + trans,trans-Farnesyl diphosphate <=> Heme O + Diphosphate (R07411, EC 2.5.1.141). Catalysed by heme o synthase: 101672166.
Heme O => Heme A. Heme O + H2O + 2 Acceptor <=> Heme A + 2 Reduced acceptor (R07412, EC 1.17.99.9). Catalysed by heme a synthase: COX15 (101683349).
Cob(I)alamin => Cobamide coenzyme. ATP + Cob(I)alamin <=> Triphosphate + Cobamide coenzyme (R01492, EC 2.5.1.17). Catalysed by cob(I)alamin adenosyltransferase: MMAB.
Cobinamide => Adenosyl cobinamide. ATP + Cobinamide <=> Triphosphate + Adenosyl cobinamide (R07268, EC 2.5.1.17). Catalysed by cob(I)alamin adenosyltransferase: MMAB.

## Modules complete in this genome
Heme biosynthesis, animals and fungi, glycine => heme (M00868)
